A KEGG organism pathway
Organism: Terrihabitans soli (Prokaryotes > Bacteria > Alphaproteobacteria > Terrihabitans)
The steps and any description are KEGG's general ones. This genome's genes are matched to them by orthology.

Reactions:
- L-Leucine <=> 4-Methyl-2-oxopentanoate. L-Leucine + 2-Oxoglutarate <=> 4-Methyl-2-oxopentanoate + L-Glutamate (R01090, EC 2.6.1.42). Catalysed by branched-chain amino acid aminotransferase: IZ6_08580.
- Enzyme N6-(dihydrolipoyl)lysine => Enzyme N6-(lipoyl)lysine. Enzyme N6-(dihydrolipoyl)lysine + NAD+ <=> Enzyme N6-(lipoyl)lysine + NADH + H+ (R07618, EC 1.8.1.4). Catalysed by dihydrolipoyl dehydrogenase: lpdA (IZ6_01720), IZ6_17660.
- 2-Methylbut-2-enoyl-CoA => (2S,3S)-3-Hydroxy-2-methylbutanoyl-CoA. (2S,3S)-3-Hydroxy-2-methylbutanoyl-CoA <=> 2-Methylbut-2-enoyl-CoA + H2O (R04204, EC 4.2.1.17). Catalysed by 3-hydroxyacyl-CoA dehydrogenase / enoyl-CoA hydratase / 3-hydroxybutyryl-CoA epimerase: IZ6_16370.
- (2S,3S)-3-Hydroxy-2-methylbutanoyl-CoA <=> 2-Methylacetoacetyl-CoA. (2S,3S)-3-Hydroxy-2-methylbutanoyl-CoA + NAD+ <=> 2-Methylacetoacetyl-CoA + NADH + H+ (R04203, EC 1.1.1.35). Catalysed by 3-hydroxyacyl-CoA dehydrogenase / enoyl-CoA hydratase / 3-hydroxybutyryl-CoA epimerase: IZ6_16370.
- Acetyl-CoA <=> Acetoacetyl-CoA. 2 Acetyl-CoA <=> CoA + Acetoacetyl-CoA (R00238, EC 2.3.1.9). Catalysed by acetyl-CoA C-acetyltransferase: IZ6_16360, IZ6_22130.
- 2-Methylprop-2-enoyl-CoA => (S)-3-Hydroxyisobutyryl-CoA. 2-Methylprop-2-enoyl-CoA + H2O <=> (S)-3-Hydroxyisobutyryl-CoA (R04224, EC 4.2.1.17). Catalysed by 3-hydroxyacyl-CoA dehydrogenase / enoyl-CoA hydratase / 3-hydroxybutyryl-CoA epimerase: IZ6_16370.
- Methylmalonate => (R)-Methylmalonyl-CoA. Methylmalonate + CoA + ATP <=> (R)-Methylmalonyl-CoA + AMP + Diphosphate (R03383, EC 6.2.1.-). Catalysed by malonyl-CoA/methylmalonyl-CoA synthetase: IZ6_21880.
- 3-Methylcrotonyl-CoA <=> 3-Hydroxyisovaleryl-CoA. 3-Hydroxyisovaleryl-CoA <=> 3-Methylcrotonyl-CoA + H2O (R04137, EC 4.2.1.17). Catalysed by 3-hydroxyacyl-CoA dehydrogenase / enoyl-CoA hydratase / 3-hydroxybutyryl-CoA epimerase: IZ6_16370.
- L-Valine <=> 3-Methyl-2-oxobutanoic acid. L-Valine + 2-Oxoglutarate <=> 3-Methyl-2-oxobutanoic acid + L-Glutamate (R01214, EC 2.6.1.42). Catalysed by branched-chain amino acid aminotransferase: IZ6_08580.
- 2-Methyl-3-oxopropanoate => Propanoyl-CoA. 2-Methyl-3-oxopropanoate + CoA + NAD+ <=> Propanoyl-CoA + CO2 + NADH + H+ (R00922, EC 1.2.1.27). Catalysed by malonate-semialdehyde dehydrogenase (acetylating) / methylmalonate-semialdehyde dehydrogenase: IZ6_01370.
- L-Isoleucine <=> (S)-3-Methyl-2-oxopentanoic acid. L-Isoleucine + 2-Oxoglutarate <=> (S)-3-Methyl-2-oxopentanoic acid + L-Glutamate (R02199, EC 2.6.1.42). Catalysed by branched-chain amino acid aminotransferase: IZ6_08580.
- L-3-Aminoisobutanoate <=> (S)-Methylmalonate semialdehyde. L-Alanine + (S)-Methylmalonate semialdehyde <=> Pyruvate + L-3-Aminoisobutanoate (R04187, EC 2.6.1.18). Catalysed by beta-alanine--pyruvate transaminase: bioA (IZ6_01360).

Name of this pathway: Valine, leucine and isoleucine degradation - Terrihabitans soli
KEGG pathway tso00280
Class: Metabolism > Amino acid metabolism
